Organism: Tolypocladium ophioglossoides CBS 100239. Proteins placed by automatic annotation (unreviewed entries).

Sub-pathway: glycerone phosphate from glycerol (oxidative route)
Step 2 of 2: glycerone kinase (EC 2.7.1.29); triokinase (EC 2.7.1.28). Genes: TOPH_07118 (A0A0L0N378), TOPH_01608 (A0A0L0NHZ7)
  dihydroxyacetone + ATP = dihydroxyacetone phosphate + ADP + H(+) [RHEA:15773]
  D-glyceraldehyde + ATP = D-glyceraldehyde 3-phosphate + ADP + H(+) [RHEA:13941]

Pathway: glycerol fermentation (polyol metabolism) in Tolypocladium ophioglossoides CBS 100239.
